One subsystem of 52773.3 (emmamglass/PATHGENN), a genome-scale metabolic model of Schaalia meyeri: 5 reactions and 5 genes.
The model file names no subsystems; reactions are grouped by the subsystem or pathway that their identifiers have in BiGG, VMH, KEGG or MetaCyc, so a group may be only a fragment of its pathway.
The model names genes by KEGG entries, such as amy:ADJ76_03100. These are probably homologs, not this organism's own genes.

1. Cytosol Aminopeptidase, EC 3.4.11.1, 3.4.11.2, 3.4.11.23
   R-S-Cysteinylglycine + H2O ⇌ Glycine + R-S-Alanine  (cytosol)
   Genes: amy:ADJ76_03100 or amy:ADJ76_02345

2. L-cysteinylglycine dipeptidase, EC 3.4.11.1, 3.4.11.2, 3.4.11.23
   Cys-Gly + H2O ⇌ L-Cysteine + Glycine  (cytosol)
   Genes: amy:ADJ76_03100 or amy:ADJ76_02345

3. Gamma-Glutamylcysteine Synthetase, EC 6.3.2.2
   ATP + L-Glutamate + L-Cysteine → gamma-Glutamylcysteine + ADP + Phosphate + H+  (cytosol)
   Genes: amy:ADJ76_00610

4. S-adenosylmethioninamine:cadaverine 3-aminopropyltransferase, EC 2.5.1.16
   Cadaverine + S-Adenosylmethioninamine ⇌ Aminopropylcadaverine + H+ + 5-Methylthioadenosine  (cytosol)
   Genes: parr:EOJ32_18195

5. GLUTATHIONE PEROXIDASE 6, EC 1.11.1.9
   H2O2 + 2 GSH → 2 H2O + Oxidized glutathione  (cytosol)
   Genes: lcu:PL11_001510

Subsystem: Glutathione metabolism